Organism: Rickettsiales endosymbiont of Stachyamoeba lipophora RICK01, genome GCF_003932735.1 (Alphaproteobacteria); 1 of 8 orthologous groups of one pathway present.

- CysC, Adenylylsulfate kinase (COG0529; EC 2.7.1.25): EF513_RS06905 (WP_125216665.1, 192 aa)
Not found in this genome: CysN (COG2895), MET3 (COG2046), CysH (COG0175), CysJ (COG0369), CysI (COG0155), CysE (COG1045), CysK (COG0031)

Pathway or system: Cysteine biosynthesis.
